Pathway: Aminoacyl-tRNA biosynthesis - Yamadazyma tenuis
KEGG pathway cten00970
Organism: Yamadazyma tenuis (Eukaryotes > Fungi > Ascomycetes > Pichiomycetes)
Genes are placed on KEGG's reference pathway by orthology. The organism may not use every step.
Class: Genetic Information Processing > Translation

Reactions:
L-Tyrosine => L-Tyrosyl-tRNA(Tyr). ATP + L-Tyrosine + tRNA(Tyr) <=> AMP + Diphosphate + L-Tyrosyl-tRNA(Tyr) (R02918, EC 6.1.1.1). Catalysed by tyrosyl-tRNA synthetase: TYS1 (18248974), MSY1 (90981878).
L-Alanine => L-Alanyl-tRNA. ATP + L-Alanine + tRNA(Ala) <=> AMP + Diphosphate + L-Alanyl-tRNA (R03038, EC 6.1.1.7). Catalysed by alanyl-tRNA synthetase: ALA1 (18246143).
L-Arginine => L-Arginyl-tRNA(Arg). ATP + L-Arginine + tRNA(Arg) <=> AMP + Diphosphate + L-Arginyl-tRNA(Arg) (R03646, EC 6.1.1.19). Catalysed by arginyl-tRNA synthetase: SYR1 (18250095).
L-Asparagine => L-Asparaginyl-tRNA(Asn). ATP + L-Asparagine + tRNA(Asn) <=> AMP + Diphosphate + L-Asparaginyl-tRNA(Asn) (R03648, EC 6.1.1.22). Catalysed by asparaginyl-tRNA synthetase: DED81 (18247442).
L-Asparaginyl-tRNA(Asn) => L-Aspartyl-tRNA(Asn). L-Asparaginyl-tRNA(Asn) + L-Glutamate + Orthophosphate + ADP <=> L-Aspartyl-tRNA(Asn) + L-Glutamine + ATP + H2O (R04212, EC 6.3.5.6). Catalysed by aspartyl-tRNA(Asn)/glutamyl-tRNA(Gln) amidotransferase subunit A: HER2 (18248855); aspartyl-tRNA(Asn)/glutamyl-tRNA(Gln) amidotransferase subunit B: PSN45_005298 (18249420).
L-Cysteine => L-Cysteinyl-tRNA(Cys). ATP + L-Cysteine + tRNA(Cys) <=> AMP + Diphosphate + L-Cysteinyl-tRNA(Cys) (R03650, EC 6.1.1.16). Catalysed by cysteinyl-tRNA synthetase: CYR1_2 (18249263).
L-Glutamine => Glutaminyl-tRNA. ATP + L-Glutamine + tRNA(Gln) <=> AMP + Diphosphate + Glutaminyl-tRNA (R03652, EC 6.1.1.18). Catalysed by glutaminyl-tRNA synthetase: GLN4 (18249781).
Glutaminyl-tRNA => L-Glutamyl-tRNA(Gln). Glutaminyl-tRNA + L-Glutamate + Orthophosphate + ADP <=> L-Glutamyl-tRNA(Gln) + L-Glutamine + ATP + H2O (R03905, EC 6.3.5.7). Catalysed by aspartyl-tRNA(Asn)/glutamyl-tRNA(Gln) amidotransferase subunit A: HER2; aspartyl-tRNA(Asn)/glutamyl-tRNA(Gln) amidotransferase subunit B: PSN45_005298.
Glycine => Glycyl-tRNA(Gly). ATP + Glycine + tRNA(Gly) <=> AMP + Diphosphate + Glycyl-tRNA(Gly) (R03654, EC 6.1.1.14). Catalysed by glycyl-tRNA synthetase: GRS1 (18245468).
L-Histidine => L-Histidyl-tRNA(His). ATP + L-Histidine + tRNA(His) <=> AMP + Diphosphate + L-Histidyl-tRNA(His) (R03655, EC 6.1.1.21). Catalysed by histidyl-tRNA synthetase: HTS1 (18248260).
L-Isoleucine => L-Isoleucyl-tRNA(Ile). ATP + L-Isoleucine + tRNA(Ile) <=> AMP + Diphosphate + L-Isoleucyl-tRNA(Ile) (R03656, EC 6.1.1.5). Catalysed by isoleucyl-tRNA synthetase: ILS1 (18245640), ISM1 (18249274).
L-Leucine => L-Leucyl-tRNA. ATP + L-Leucine + tRNA(Leu) <=> AMP + Diphosphate + L-Leucyl-tRNA (R03657, EC 6.1.1.4). Catalysed by leucyl-tRNA synthetase: CDC60 (18246340), NAM2 (18249928).
L-Lysine => L-Lysyl-tRNA. ATP + L-Lysine + tRNA(Lys) <=> AMP + Diphosphate + L-Lysyl-tRNA (R03658, EC 6.1.1.6). Catalysed by lysyl-tRNA synthetase, class II: MSK1 (18249531), KRS1 (18249626).
L-Methionine => L-Methionyl-tRNA. ATP + L-Methionine + tRNA(Met) <=> AMP + Diphosphate + L-Methionyl-tRNA (R03659, EC 6.1.1.10). Catalysed by methionyl-tRNA synthetase: MES1 (18245753), MSM1 (18248572).
L-Methionyl-tRNA + 10-Formyltetrahydrofolate <=> Tetrahydrofolate + N-Formylmethionyl-tRNA (R03940, EC 2.1.2.9). Catalysed by methionyl-tRNA formyltransferase: FMT1 (18247211).
L-Phenylalanine => L-Phenylalanyl-tRNA(Phe). ATP + L-Phenylalanine + tRNA(Phe) <=> AMP + Diphosphate + L-Phenylalanyl-tRNA(Phe) (R03660, EC 6.1.1.20). Catalysed by phenylalanyl-tRNA synthetase alpha chain: MSF1 (18246303); phenylalanyl-tRNA synthetase beta chain: FRS1 (18248488).
L-Proline => L-Prolyl-tRNA(Pro). ATP + L-Proline + tRNA(Pro) <=> AMP + Diphosphate + L-Prolyl-tRNA(Pro) (R03661, EC 6.1.1.15). Catalysed by prolyl-tRNA synthetase: PSN45_004562 (18247441).
L-Serine => L-Seryl-tRNA(Ser). ATP + L-Serine + tRNA(Ser) <=> AMP + Diphosphate + L-Seryl-tRNA(Ser) (R03662, EC 6.1.1.11). Catalysed by seryl-tRNA synthetase: DIA4 (18245846), SES1 (18246926).
L-Threonine => L-Threonyl-tRNA(Thr). ATP + L-Threonine + tRNA(Thr) <=> AMP + Diphosphate + L-Threonyl-tRNA(Thr) (R03663, EC 6.1.1.3). Catalysed by threonyl-tRNA synthetase: THS1 (18245685), MST1 (18246097).
L-Tryptophan => L-Tryptophanyl-tRNA(Trp). ATP + L-Tryptophan + tRNA(Trp) <=> AMP + Diphosphate + L-Tryptophanyl-tRNA(Trp) (R03664, EC 6.1.1.2). Catalysed by tryptophanyl-tRNA synthetase: MSW1 (18248671), WRS1 (90982287).
L-Aspartate => L-Aspartyl-tRNA(Asp). tRNA(Asp) + L-Aspartate + ATP <=> L-Aspartyl-tRNA(Asp) + Diphosphate + AMP (R05577, EC 6.1.1.12). Catalysed by aspartyl-tRNA synthetase: MSD1 (18246217); aspartyl-tRNA synthetase: DPS1-1 (18250684).
L-Glutamate => L-Glutamyl-tRNA(Glu). tRNA(Glu) + L-Glutamate + ATP <=> L-Glutamyl-tRNA(Glu) + Diphosphate + AMP (R05578, EC 6.1.1.17). Catalysed by glutamyl-tRNA synthetase: GUS1 (18245704), MSE1 (18250802).
L-Serine => L-Seryl-tRNA(Sec). ATP + L-Serine + tRNA(Sec) <=> AMP + Diphosphate + L-Seryl-tRNA(Sec) (R08218, EC 6.1.1.11). Catalysed by seryl-tRNA synthetase: DIA4, SES1.

Other genes on the map:
PSN45_001212 (90981729): tRNA Asn [K14220]
PSN45_001711 (90981803): tRNA Asn [K14220]
PSN45_002036 (90981853): tRNA Asn [K14220]
PSN45_003868 (90982127): tRNA Asn [K14220]
PSN45_004618 (90982228): tRNA Asn [K14220]
PSN45_002459 (90981930): tRNA Asp [K14221]
PSN45_002820 (90981979): tRNA Asp [K14221]
PSN45_003222 (90982041): tRNA Asp [K14221]
PSN45_005329 (90982320): tRNA Asp [K14221]
PSN45_005330 (90982321): tRNA Asp [K14221]
PSN45_001540 (90981774): tRNA Cys [K14222]
PSN45_002027 (90981850): tRNA Cys [K14222]
PSN45_002797 (90981976): tRNA Cys [K14222]
PSN45_001202 (90981727): tRNA Gln [K14223]
PSN45_002975 (90982000): tRNA Gln [K14223]
PSN45_004125 (90982152): tRNA Gln [K14223]
PSN45_005221 (90982308): tRNA Gln [K14223]
PSN45_000029 (90981585): tRNA Glu [K14224]
PSN45_000213 (90981612): tRNA Glu [K14224]
PSN45_000482 (90981638): tRNA Glu [K14224]
PSN45_001123 (90981718): tRNA Glu [K14224]
PSN45_003341 (90982056): tRNA Glu [K14224]
PSN45_003384 (90982065): tRNA Glu [K14224]
PSN45_001502 (90981769): tRNA His [K14226]
PSN45_001731 (90981807): tRNA His [K14226]
PSN45_002879 (90981989): tRNA His [K14226]
PSN45_000452 (90981634): tRNA Ile [K14227]
PSN45_001118 (90981717): tRNA Ile [K14227]
PSN45_002292 (90981901): tRNA Ile [K14227]
PSN45_005021 (90982285): tRNA Ile [K14227]
PSN45_000103 (90981595): tRNA Phe [K14231]
PSN45_000546 (90981643): tRNA Phe [K14231]
PSN45_001967 (90981836): tRNA Phe [K14231]
PSN45_002299 (90981902): tRNA Phe [K14231]
PSN45_002624 (90981955): tRNA Phe [K14231]
PSN45_001003 (90981701): tRNA Pro [K14232]
PSN45_000932 (90981693): tRNA Trp [K14235]
PSN45_003595 (90982093): tRNA Trp [K14235]
PSN45_000287 (90981623): tRNA Tyr [K14236]
PSN45_000701 (90981660): tRNA Tyr [K14236]
PSN45_002227 (90981890): tRNA Tyr [K14236]
PSN45_003625 (90982096): tRNA Tyr [K14236]
